Carbohydrates and related molecules in Fontimonas thermophila DSM 23609
Subsystem of EMBL GEMs Fontimonas thermophila DSM 23609, a genome-scale metabolic model of Fontimonas thermophila DSM 23609. It holds 3 reactions and 2 genes.
The model file names no subsystems; reactions are grouped by the subsystem or pathway that their identifiers have in BiGG, VMH, KEGG or MetaCyc, so a group may be only a fragment of its pathway.

- H2O + Nicotinamide adenine dinucleotide + Propanal → 2 H+ + Nicotinamide adenine dinucleotide - reduced + Propionate (n-C3:0) in the cytosol. Aldehyde dehydrogenase  propanal  NAD, encoded by WP_091533510.1 or WP_091535938.1.
- H2O + Nicotinamide adenine dinucleotide + Aminoacetaldehyde → Glycine + H+ + Nicotinamide adenine dinucleotide - reduced in the cytosol. Aldehyde dehydrogenase  aminoacetaldehyde  NAD, encoded by WP_091533510.1 or WP_091535938.1.
- H2O + Nicotinamide adenine dinucleotide + Hexanal → 2 H+ + Hexanoate (n-C6:0) + Nicotinamide adenine dinucleotide - reduced in the cytosol. Aldehyde dehydrogenase  hexanal  NAD (EC 1.2.1.3, 1.2.1.36, 1.2.1.48), encoded by WP_091533510.1 or WP_091535938.1.